Organism: Ferroacidibacillus organovorans. Proteins placed by automatic annotation (unreviewed entries).

Sub-pathway: glutaryl-CoA from L-lysine
Step 6 of 6: dihydrolipoyllysine-residue succinyltransferase (EC 2.3.1.61). Genes: ATW55_10985 (A0A117SXI0), B2M26_01225 (A0A1V4EWS2)
  N(6)-[(R)-dihydrolipoyl]-L-lysyl-[protein] + succinyl-CoA = N(6)-[(R)-S(8)-succinyldihydrolipoyl]-L-lysyl-[protein] + CoA [RHEA:15213]

Pathway: L-lysine degradation via saccharopine pathway (amino-acid degradation) in Ferroacidibacillus organovorans.
